Starch and sucrose metabolism - Coraliomargarita algicola
KEGG pathway calg00500
Organism: Coraliomargarita algicola (Prokaryotes > Bacteria > Verrucomicrobiota > Coraliomargarita)
Derived from the reference map by orthology, which does not show that the pathway is active here.
Only part of this genome's gene assignments is listed here.
Class: Metabolism > Carbohydrate metabolism

Reactions:
- ADP-glucose => Amylose. ADP-glucose + Amylose <=> ADP + Amylose (R02421, EC 2.4.1.21). Catalysed by starch synthase: glgA (SH580_15430).
- Amylose <=> Starch (R02110, EC 2.4.1.18). Catalysed by 1,4-alpha-glucan branching enzyme: glgB (SH580_03900).
- Starch => D-Glucose 1-phosphate. Starch + Orthophosphate <=> Amylose + D-Glucose 1-phosphate (R02111, EC 2.4.1.1). Catalysed by 4-alpha-glucanotransferase: malQ (SH580_03655), malQ (SH580_08665); pullulanase: SH580_13635.
- D-Glucose 6-phosphate <=> D-Fructose 6-phosphate (R00771, EC 5.3.1.9). Catalysed by glucose-6-phosphate isomerase: pgi (SH580_19000).
- Cellobiose => D-Glucose. Cellobiose + H2O <=> 2 D-Glucose (R00306, EC 3.2.1.21). Catalysed by beta-glucosidase: SH580_05195, SH580_17420.
- Cellulose => Cellodextrin. Cellulose + H2O <=> Cellulose + Cellodextrin (R11307, EC 3.2.1.4). Catalysed by endoglucanase: SH580_05275.
- Cellodextrin => Cellobiose + D-Glucose. Cellodextrin + (n-2) H2O <=> (n-2) D-Glucose + Cellobiose (R02887, EC 3.2.1.21). Catalysed by beta-glucosidase: SH580_05195, SH580_17420.
- Cellodextrin <=> Cellobiose (R11308, EC 3.2.1.4). Catalysed by endoglucanase: SH580_05275.
- Maltose => D-Glucose. Maltose + H2O <=> 2 D-Glucose (R00028, EC 3.2.1.20). Catalysed by alpha-glucosidase: SH580_21170.
- Maltose => D-Glucose + Amylose. Amylose + n D-Glucose <=> n Maltose (R05196, EC 2.4.1.25). Catalysed by 4-alpha-glucanotransferase: malQ.
- Sucrose => D-Glucose + D-Fructose. Sucrose + H2O <=> D-Fructose + D-Glucose (R00801, EC 3.2.1.20). Catalysed by alpha-glucosidase: SH580_21170.
- D-Fructose => D-Fructose 6-phosphate. ATP + D-Fructose <=> ADP + D-Fructose 6-phosphate (R00760, EC 2.7.1.4). Catalysed by fructokinase: SH580_06775, SH580_15735.
- beta-D-Glucoside => D-Glucose. beta-D-Glucoside + H2O <=> D-Glucose + ROH (R03527, EC 3.2.1.21). Catalysed by beta-glucosidase: SH580_05195, SH580_17420.

Modules complete in this genome:
- Glycogen degradation, glycogen => glucose-6P (M00855)
- Glycogen biosynthesis, glucose-1P => glycogen/starch (M00854)
